Organism: Ehrlichia sennetsu str. Miyayama. Proteins placed by automatic annotation (unreviewed entries).

Sub-pathway: XMP from IMP
Step 1 of 1: IMP dehydrogenase (EC 1.1.1.205). Genes: guaB (NSE_0525, Q2GDN7)
  IMP + NAD(+) + H2O = XMP + NADH + H(+) [RHEA:11708]

Pathway: XMP biosynthesis via de novo pathway (purine metabolism) in Ehrlichia sennetsu str. Miyayama.
